One subsystem of Path2Models BMID000000142580, a genome-scale metabolic model of Thermus sp. CCB_US3_UF1: 28 reactions and 21 genes.
The model assigns no subsystems; reactions are grouped by the KEGG pathway of their KEGG reaction, so a group may be only a fragment of its pathway. Arrows are two-way because the pipeline did not curate directions.

reaction | equation | compartment | EC | gene rule | PMID
protoheme IX farnesyltransferase | H2O + heme b + Farnesyl diphosphate <=> diphosphate(3-) + ferroheme o | intracellular | 2.5.1.- | TCCBUS3UF1_530 | -
L-glutamate:tRNA(Glu) ligase (AMP-forming) | ATP + L-glutamate + tRNA(Glu) <=> diphosphate(3-) + AMP + L-glutamyl-tRNA(Glu) | intracellular | 6.1.1.17, 6.1.1.24 | TCCBUS3UF1_16970 | -
L-glutamate-semialdehyde: NADP+ oxidoreductase(L-glutamyl-tRNA(Glu)-forming) | H(+) + NADPH + L-glutamyl-tRNA(Glu) <=> (S)-4-amino-5-oxopentanoic acid zwitterion + NADP(+) + tRNA(Glu) | intracellular | 1.2.1.70 | TCCBUS3UF1_5350 | -
(S)-4-Amino-5-oxopentanoate 4,5-aminomutase | 5-aminolevulinate <=> (S)-4-amino-5-oxopentanoic acid zwitterion | intracellular | 5.4.3.8 | TCCBUS3UF1_11230 | -
protoheme ferro-lyase (protoporphyrin-forming) | 2 H(+) + heme b <=> Fe(2+) + Protoporphyrin | intracellular | 4.99.1.1 | TCCBUS3UF1_15650 | -
S-Adenosyl-L-methionine:uroporphyrin-III C-methyltransferase | H(+) + 2 H(+) + siroheme <=> Fe(2+) + sirohydrochlorin | intracellular | 4.99.1.4 | TCCBUS3UF1_13500 | -
S-Adenosyl-L-methionine:uroporphyrin-III C-methyltransferase | H(+) + NADH(2-) + sirohydrochlorin <=> NAD(+) + dihydrosirohydrochlorin | intracellular | 1.3.1.76, 2.1.1.107 | TCCBUS3UF1_13500 | -
S-adenosyl-L-methionine:uroporphyrin-III C-methyltransferase | H(+) + 2 S-adenosyl-L-homocysteine + dihydrosirohydrochlorin <=> 2 S-adenosyl-L-methionine + uroporphyrinogen III(8-) | intracellular | 2.1.1.107 | TCCBUS3UF1_13530 | -
coproporphyrinogen-III:S-adenosyl-L-methionine oxidoreductase(decarboxylating) | 2 CO(2) + 2 5'-deoxyadenosine + protoporphyrinogen(2-) + 2 L-methionine zwitterion <=> 2 S-adenosyl-L-methionine + coproporphyrinogen III(4-) | intracellular | 1.3.99.22 | TCCBUS3UF1_17220 | -
Uroporphyrinogen-III carboxy-lyase | 4 H(+) + uroporphyrinogen III(8-) <=> 4 CO(2) + coproporphyrinogen III(4-) | intracellular | 4.1.1.37 | TCCBUS3UF1_15640 | -
Uroporphyrinogen I carboxy-lyase | 4 H(+) + uroporphyrinogen I <=> 4 CO(2) + coproporphyrinogen I | intracellular | 4.1.1.37 | TCCBUS3UF1_15640 | -
Coproporphyrinogen:oxygen oxidoreductase(decarboxylating) | 2 H(+) + dioxygen + coproporphyrinogen III(4-) <=> 2 CO(2) + 2 H2O + protoporphyrinogen(2-) | intracellular | 1.3.3.3 | TCCBUS3UF1_17220 | -
protoporphyrinogen-IX:oxygen oxidoreductase | 3 hydrogen peroxide + Protoporphyrin <=> protoporphyrinogen(2-) + 3 dioxygen | intracellular | 1.3.3.4 | TCCBUS3UF1_15660 | -
protoporphyrinogen IX:menaquinone oxidoreductase | Protoporphyrin + 3 Menaquinol <=> protoporphyrinogen(2-) + 3 Menaquinone | intracellular | 1.3.5.3 | TCCBUS3UF1_15660 | -
Hydroxymethylbilane hydro-lyase(cyclizing) | H2O + uroporphyrinogen III(8-) <=> preuroporphyrinogen(8-) | intracellular | 4.2.1.75 | TCCBUS3UF1_13490 or TCCBUS3UF1_5340 | -
porphobilinogen:(4-[2-carboxyethyl]-3-[carboxymethyl]pyrrol-2-yl)methyltransferase (hydrolysing) | H2O + 4 porphobilinogen(1-) <=> 4 NH4(+) + preuroporphyrinogen(8-) | intracellular | 2.5.1.61, 4.2.1.24, 4.3.1.8 | TCCBUS3UF1_2700 | -
Magnesium-protoporphyrin IX chelatase | H2O + ATP + Mg(2+) + Protoporphyrin <=> 3 H(+) + ADP + phosphate + Mg-protoporphyrin | intracellular | 6.6.1.1 | TCCBUS3UF1_13720 | -
5-aminolevulinate hydro-lyase (adding 5-aminolevulinate and cyclizing; porphobilinogen-forming) | H(+) + 2 H2O + porphobilinogen(1-) <=> 2 5-aminolevulinate | intracellular | 4.2.1.24 | TCCBUS3UF1_5720 | -
ATP:cob(I)yrinic acid-a,c-diamide Cobeta-adenosyltransferase | H(+) + ATP + Cob(I)yrinate a,c diamide <=> adenosylcob(III)yrinate a,c-diamide + triphosphate(4-) | intracellular | 2.5.1.17 | TCCBUS3UF1_1530 | -
R05225 | 4 H(+) + 4 ADP + adenosylcobyrate + 4 L-glutamate + 4 phosphate <=> adenosylcob(III)yrinate a,c-diamide + 4 H2O + 4 ATP + 4 L-glutamine zwitterion | intracellular | 6.3.5.10 | TCCBUS3UF1_1450 | -
R05224 | 2 H2O + 2 ATP + 2 L-glutamine zwitterion + hydrogenobyrinate <=> 2 H(+) + 2 ADP + 2 L-glutamate + 2 phosphate + hydrogenobyrinate a,c-diamide | intracellular | 6.3.5.9 | TCCBUS3UF1_2230 | -
cobyrinate:L-glutamine amido-ligase (ADP-forming) | 2 H(+) + 2 ADP + 2 L-glutamate + 2 phosphate + cob(II)yrinic acid a,c diamide(4-) <=> cob(II)yrinate(6-) + 2 H2O + 2 ATP + 2 L-glutamine zwitterion | intracellular | 6.3.5.11 | TCCBUS3UF1_2230 | -
ATP:cobinamide Cobeta-adenosyltransferase | H(+) + cob(I)inamide + ATP <=> triphosphate(4-) + adenosylcobinamide | intracellular | 2.5.1.17 | TCCBUS3UF1_1530 | -
adenosylcobyric acid:(R)-1-aminopropan-2-ol ligase (ADP-forming) | H(+) + adenosylcobinamide + ADP + phosphate <=> (2R)-2-hydroxypropylammonium + ATP + adenosylcobyrate | intracellular | 6.3.1.10 | TCCBUS3UF1_1490 | -
adenosylcobyric acid:(R)-1-aminopropan-2-yl phosphate ligase | H(+) + ADP + adenosylcobinamide phosphate(1-) + phosphate <=> (R)-1-ammoniopropan-2-yl phosphate(1-) + ATP + adenosylcobyrate | intracellular | 6.3.1.10 | TCCBUS3UF1_1490 | -
adenosylcobinamide amidohydrolase | H2O + adenosylcobinamide <=> (2R)-2-hydroxypropylammonium + adenosylcobyrate | intracellular | 3.5.1.90 | TCCBUS3UF1_1490 | -
R05223 | H(+) + GMP(3-) + adenosylcobalamin <=> adenosylcobinamide-GDP + alpha-ribazole | intracellular | 2.7.8.26 | TCCBUS3UF1_1520 | -
Nicotinate-nucleotide:dimethylbenzimidazole phospho-D-ribosyltransferase | H(+) + alpha-ribazole 5'-phosphate(2-) + nicotinate <=> 5,6-dimethylbenzimidazole + nicotinate beta-D-ribonucleotide | intracellular | 2.4.2.21 | TCCBUS3UF1_1510 | -

Subsystem: Porphyrin and chlorophyll metabolism